One subsystem of EMBL GEMs Mesorhizobium ciceri biovar biserrulae WSM1271, a genome-scale metabolic model of Mesorhizobium ciceri biovar biserrulae WSM1271: 20 reactions and 27 genes.
The model file names no subsystems; reactions are grouped by the subsystem or pathway that their identifiers have in BiGG, VMH, KEGG or MetaCyc, so a group may be only a fragment of its pathway.

reaction | equation | compartment | EC | gene rule | PMID
Anthranilate phosphoribosyltransferase | Anthranilate + 5-Phospho-alpha-D-ribose 1-diphosphate => Diphosphate + N-(5-Phospho-D-ribosyl)anthranilate | cytosol | 2.4.2.18 | YP_004143123.1 | -
Phosphoribosylanthranilate isomerase (irreversible) | N-(5-Phospho-D-ribosyl)anthranilate => 1-(2-Carboxyphenylamino)-1-deoxy-D-ribulose 5-phosphate | cytosol | 5.3.1.24 | YP_004139671.1 | -
Indole-3-glycerol-phosphate synthase | 1-(2-Carboxyphenylamino)-1-deoxy-D-ribulose 5-phosphate + H+ => C'-(3-Indolyl)-glycerol 3-phosphate + CO2 + H2O | cytosol | 4.1.1.48 | YP_004143124.1 | -
Tryptophan synthase (indoleglycerol phosphate) | C'-(3-Indolyl)-glycerol 3-phosphate + L-Serine => Glyceraldehyde 3-phosphate + H2O + L-Tryptophan | cytosol | 4.2.1.20 | YP_004139672.1 and YP_004139673.1 | -
Tryptophan synthase (indoleglycerol phosphate) | C'-(3-Indolyl)-glycerol 3-phosphate => Glyceraldehyde 3-phosphate + Indole | cytosol | 4.2.1.20 | YP_004139673.1 | -
Tryptophan synthase (indole) | Indole + L-Serine => H2O + L-Tryptophan | cytosol | 4.2.1.20 | YP_004139672.1 | -
3-deoxy-D-arabino-heptulosonate 7-phosphate synthetase | D-Erythrose 4-phosphate + H2O + Phosphoenolpyruvate => 2-Dehydro-3-deoxy-D-arabino-heptonate 7-phosphate + Phosphate | cytosol | 2.5.1.54 | YP_004139720.1 or YP_004143291.1 | -
3-dehydroquinate synthase | 2-Dehydro-3-deoxy-D-arabino-heptonate 7-phosphate => 3-Dehydroquinate + Phosphate | cytosol | 4.2.3.4 | YP_004140716.1 | -
3-dehydroquinate dehydratase, irreversible | 3-Dehydroquinate => 3-Dehydroshikimate + H2O | cytosol | 4.2.1.10 | YP_004142729.1 or YP_004142862.1 | -
Shikimate dehydrogenase | 3-Dehydroshikimate + H+ + NADPH <=> NADP+ + Shikimate | cytosol | 1.1.1.282 | YP_004140082.1 | -
Shikimate kinase | ATP + Shikimate => ADP + H+ + Shikimate 5-phosphate | cytosol | 2.7.1.71 | YP_004140715.1 or YP_004144970.1 | -
3-phosphoshikimate 1-carboxyvinyltransferase | Phosphoenolpyruvate + Shikimate 5-phosphate <=> 5-O-(1-Carboxyvinyl)-3-phosphoshikimate + Phosphate | cytosol | 2.5.1.19 | YP_004139533.1 | -
Chorismate synthase | 5-O-(1-Carboxyvinyl)-3-phosphoshikimate => Chorismate + Phosphate | cytosol | 4.2.3.5 | YP_004144197.1 | -
Chorismate mutase | Chorismate => Prephenate | cytosol | 5.4.99.5 | YP_004140156.1 | -
Prephenate dehydrogenase | NAD+ + Prephenate => 3-(4-Hydroxyphenyl)pyruvate + CO2 + NADH | cytosol | 1.3.1.12 | YP_004139533.1 or YP_004140156.1 or YP_004140746.1 | -
Tyrosine transaminase | 2-Oxoglutarate + L-Tyrosine <=> 3-(4-Hydroxyphenyl)pyruvate + L-Glutamate | cytosol | 2.6.1.1, 2.6.1.5, 2.6.1.57 | YP_004141107.1 or YP_004141448.1 or YP_004141759.1 or YP_004141846.1 or YP_004142884.1 or YP_004144000.1 or YP_004145010.1 | -
Phenylalanine transaminase | 2-Oxoglutarate + L-Phenylalanine <=> L-Glutamate + Phenylpyruvate | cytosol | 2.6.1.9 | YP_004141107.1 or YP_004141379.1 or YP_004141448.1 or YP_004141759.1 or YP_004141846.1 or YP_004142884.1 or YP_004144000.1 or YP_004144065.1 or YP_004145010.1 | -
Indolepyruvate ferredoxin oxidoreductase (phenylpyvurate) | CoA + Phenylpyruvate + Ferredoxin (oxidized form 4:2) <=> CO2 + H+ + Phenylacetyl-CoA + Ferredoxin (reduced form 4:2) | cytosol | - | - | -
Prephenate dehydratase | H+ + Prephenate => CO2 + H2O + Phenylpyruvate | cytosol | 4.2.1.91 | YP_004139287.1 | -
Indole 3 pyruvate decarboxylase | H+ + Indolepyruvate <=> CO2 + Indole 3 acetaldehyde | cytosol | 4.1.1.74 | - | -

Genes: YP_004143123.1, YP_004140156.1, YP_004144197.1, YP_004139720.1, YP_004143291.1, YP_004140716.1, YP_004142729.1, YP_004142862.1, YP_004143124.1, YP_004141107.1, YP_004141379.1, YP_004141448.1, YP_004141759.1, YP_004141846.1, YP_004142884.1, YP_004144000.1, YP_004144065.1, YP_004145010.1, YP_004139533.1, YP_004140746.1, YP_004139287.1, YP_004139671.1, YP_004140082.1, YP_004140715.1, YP_004144970.1, YP_004139672.1, YP_004139673.1

Subsystem: Tyrosine, Tryptophan, and Phenylalanine Metabolism